Organism: Pseudomonas caspiana. Proteins placed by automatic annotation (unreviewed entries).

Sub-pathway: S-adenosylmethioninamine from S-adenosyl-L-methionine
Step 1 of 1: adenosylmethionine decarboxylase (EC 4.1.1.50). Genes: speD (AUC60_14730, A0A1Y3P096)
  S-adenosyl-L-methionine + H(+) = S-adenosyl 3-(methylsulfanyl)propylamine + CO2 [RHEA:15981]

Pathway: S-adenosylmethioninamine biosynthesis (amine and polyamine biosynthesis) in Pseudomonas caspiana.
